One subsystem of AGORA2 Lysinibacillus fusiformis ZC1, a genome-scale metabolic model of Lysinibacillus fusiformis ZC1, version 2.01: 3 reactions and 7 genes.
Reactions are grouped by the subsystem they have in other AGORA2 strains.

reaction | equation | compartment | EC | gene rule | PMID
NG,NG-Dimethyl-L-arginine dimethylamidohydrolase | NG,NG-Dimethyl-L-arginine + H2O ⇌ L-citrulline + Dimethylamine | cytoplasm | 3.5.3.18 | BFZC1_RS10640 or BFZC1_RS07470 or BFZC1_RS07475 | -
triphosphoribosyl-dephospho-CoA synthase | ATP + Dephospho-CoA + H+ ⇌ Adenine + 2-(5-triphosphoribosyl)-3-dephospho-CoA | cytoplasm | - | BFZC1_RS17390 or WP_004269470.1 or BFZC1_RS07275 | -
Peptide-methionine thioredoxin-disulfide S-oxidoreductase | H2O + Peptide-L-methionine + Oxidized thioredoxin ⇌ Peptide-L-methionine (R)-S-oxide + Reduced thioredoxin | cytoplasm | - | BFZC1_RS13590 | -

Subsystem: Others